Peptidoglycan biosynthesis in Microbacterium caowuchunii

Class: Cell wall biogenesis. Proteins placed by automatic annotation (unreviewed entries).

Member: D-alanine--D-alanine ligase (EC 6.3.2.4). Genes: ddl (F6B40_04575, A0A5N0TKM2)
  2 D-alanine + ATP = D-alanyl-D-alanine + ADP + phosphate + H(+) [RHEA:11224]
Member: UDP-N-acetylmuramate dehydrogenase (EC 1.3.1.98). Genes: murB (F6B40_07810, A0A5N0TK08)
  UDP-N-acetyl-alpha-D-muramate + NADP(+) = UDP-N-acetyl-3-O-(1-carboxyvinyl)-alpha-D-glucosamine + NADPH + H(+) [RHEA:12248]
Member: glutamate racemase (EC 5.1.1.3). Genes: murI (F6B40_03725, A0A5N0TJU2)
  L-glutamate = D-glutamate [RHEA:12813]
Member: UDP-N-acetylmuramoyl-L-alanine--D-glutamate ligase (EC 6.3.2.9). Genes: murD (F6B40_01660, A0A5N0TN67)
  UDP-N-acetyl-alpha-D-muramoyl-L-alanine + D-glutamate + ATP = UDP-N-acetyl-alpha-D-muramoyl-L-alanyl-D-glutamate + ADP + phosphate + H(+) [RHEA:16429]
Member: UDP-N-acetylglucosamine 1-carboxyvinyltransferase (EC 2.5.1.7). Genes: murA (F6B40_04560, A0A5J6KWK5)
  phosphoenolpyruvate + UDP-N-acetyl-alpha-D-glucosamine = UDP-N-acetyl-3-O-(1-carboxyvinyl)-alpha-D-glucosamine + phosphate [RHEA:18681]
Member: UDP-N-acetylmuramate--L-alanine ligase (EC 6.3.2.8). Genes: murC (F6B40_01645, A0A5N0TRD7)
  UDP-N-acetyl-alpha-D-muramate + L-alanine + ATP = UDP-N-acetyl-alpha-D-muramoyl-L-alanine + ADP + phosphate + H(+) [RHEA:23372]
Member: UDP-N-acetylmuramoyl-tripeptide--D-alanyl-D-alanine ligase (EC 6.3.2.10). Genes: murF (F6B40_01670, A0A5N0TL73)
  D-alanyl-D-alanine + UDP-N-acetyl-alpha-D-muramoyl-L-alanyl-gamma-D-glutamyl-meso-2,6-diaminopimelate + ATP = UDP-N-acetyl-alpha-D-muramoyl-L-alanyl-gamma-D-glutamyl-meso-2,6-diaminopimeloyl-D-alanyl-D-alanine + ADP + phosphate + H(+) [RHEA:28374]
Member: phospho-N-acetylmuramoyl-pentapeptide-transferase (EC 2.7.8.13). Genes: mraY (F6B40_01665, A0A5J6KW08)
  UDP-N-acetyl-alpha-D-muramoyl-L-alanyl-gamma-D-glutamyl-meso-2,6-diaminopimeloyl-D-alanyl-D-alanine + di-trans,octa-cis-undecaprenyl phosphate = di-trans,octa-cis-undecaprenyl diphospho-N-acetyl-alpha-D-muramoyl-L-alanyl-D-glutamyl-meso-2,6-diaminopimeloyl-D-alanyl-D-alanine + UMP [RHEA:28386]
Member: undecaprenyldiphospho-muramoylpentapeptide beta-N-acetylglucosaminyltransferase (EC 2.4.1.227). Genes: murG (F6B40_01650, A0A5N0TLD3)
  di-trans,octa-cis-undecaprenyl diphospho-N-acetyl-alpha-D-muramoyl-L-alanyl-D-glutamyl-meso-2,6-diaminopimeloyl-D-alanyl-D-alanine + UDP-N-acetyl-alpha-D-glucosamine = di-trans,octa-cis-undecaprenyl diphospho-[N-acetyl-alpha-D-glucosaminyl-(1->4)]-N-acetyl-alpha-D-muramoyl-L-alanyl-D-glutamyl-meso-2,6-diaminopimeloyl-D-alanyl-D-alanine + UDP + H(+) [RHEA:31227]
Member: lipid II isoglutaminyl synthase (glutamine-hydrolyzing) (EC 6.3.5.13); glutaminase (EC 3.5.1.2). Genes: gatD (F6B40_00500, A0A5N0TKM9)
  beta-D-GlcNAc-(1->4)-Mur2Ac(oyl-L-Ala-gamma-D-Glu-L-Lys-D-Ala-D-Ala)-di-trans,octa-cis-undecaprenyl diphosphate + L-glutamine + ATP + H2O = beta-D-GlcNAc-(1->4)-Mur2Ac(oyl-L-Ala-D-isoglutaminyl-L-Lys-D-Ala-D-Ala)-di-trans,octa-cis-undecaprenyl diphosphate + L-glutamate + ADP + phosphate + H(+) [RHEA:57928]
  L-glutamine + H2O = L-glutamate + NH4(+) [RHEA:15889]
Member: lipid II isoglutaminyl synthase (glutamine-hydrolyzing) (EC 6.3.5.13). Genes: murT (F6B40_00505, A0A5N0TN47)
  beta-D-GlcNAc-(1->4)-Mur2Ac(oyl-L-Ala-gamma-D-Glu-L-Lys-D-Ala-D-Ala)-di-trans,octa-cis-undecaprenyl diphosphate + L-glutamine + ATP + H2O = beta-D-GlcNAc-(1->4)-Mur2Ac(oyl-L-Ala-D-isoglutaminyl-L-Lys-D-Ala-D-Ala)-di-trans,octa-cis-undecaprenyl diphosphate + L-glutamate + ADP + phosphate + H(+) [RHEA:57928]
  beta-D-GlcNAc-(1->4)-Mur2Ac(oyl-L-Ala-gamma-D-O-P-Glu-L-Lys-D-Ala-D-Ala)-di-trans,octa-cis-undecaprenyl diphosphate + NH4(+) = beta-D-GlcNAc-(1->4)-Mur2Ac(oyl-L-Ala-D-isoglutaminyl-L-Lys-D-Ala-D-Ala)-di-trans,octa-cis-undecaprenyl diphosphate + phosphate + H(+) [RHEA:57932]
  beta-D-GlcNAc-(1->4)-Mur2Ac(oyl-L-Ala-gamma-D-Glu-L-Lys-D-Ala-D-Ala)-di-trans,octa-cis-undecaprenyl diphosphate + ATP = beta-D-GlcNAc-(1->4)-Mur2Ac(oyl-L-Ala-gamma-D-O-P-Glu-L-Lys-D-Ala-D-Ala)-di-trans,octa-cis-undecaprenyl diphosphate + ADP [RHEA:59488]
Other members. Genes: murE (F6B40_15120, A0A5N0T5D0), F6B40_02705 (A0A5N0TPX8)
